# Sesquiterpenoid and triterpenoid biosynthesis - Streptomyces tendae
KEGG pathway stee00909
Organism: Streptomyces tendae (Prokaryotes > Bacteria > Actinomycetota > Streptomyces)
Projected from a reference pathway through KEGG orthologs, so not all of it need apply to this organism.
Only part of this genome's gene assignments is listed here.
Class: Metabolism > Metabolism of terpenoids and polyketides

Sesquiterpenoids (C15 terpenoids) are a group of terpenoids consisting of three isoprene units. They are derive from farnesyl diphosphate (FPP) and can be cyclized to produce various skeletal structures. Sesquiterpenoid biosynthesis begins with the loss of diphosphate from FPP under the action of sesquiterpene synthesis enzymes, generating an allylic cation that is highly susceptible to intramolecular attacks. Cyclization of the farnesyl cation may take place onto either of the remaining double bonds with the result that 6-, 10-, or 11-membered rings may be formed. Many sesquiterpenoids have been isolated from plants, fungi, marine organisms, and Streptomyces species. This map shows a few examples of acyclic and cyclic sesquiterpenoids.

## Reactions
* Squalene <=> Diploptene (R07322, EC 5.4.99.17). Catalysed by squalene-hopene/tetraprenyl-beta-curcumene cyclase: shc (F3L20_15030).
* Squalene => Diplopterol. Squalene + H2O <=> Diplopterol (R07323, EC 4.2.1.129). Catalysed by squalene-hopene/tetraprenyl-beta-curcumene cyclase: shc.
* trans,trans-Farnesyl diphosphate => (1E,4S,5E,7R)-Germacra-1(10),5-dien-11-ol. trans,trans-Farnesyl diphosphate + H2O <=> (1E,4S,5E,7R)-Germacra-1(10),5-dien-11-ol + Diphosphate (R07647, EC 4.2.3.22). Catalysed by germacradienol/geosmin synthase: F3L20_12610.
* (1E,4S,5E,7R)-Germacra-1(10),5-dien-11-ol => Geosmin. (1E,4S,5E,7R)-Germacra-1(10),5-dien-11-ol + H2O <=> Geosmin + Acetone (R09487, EC 4.1.99.16). Catalysed by germacradienol/geosmin synthase: F3L20_12610.
* trans,trans-Farnesyl diphosphate => (-)-Germacrene D. trans,trans-Farnesyl diphosphate <=> (-)-Germacrene D + Diphosphate (R07648, EC 4.2.3.75). Catalysed by germacradienol/geosmin synthase: F3L20_12610.
